# Glycine, serine and threonine metabolism - Lawsonella clevelandensis
KEGG pathway cbq00260
Organism: Lawsonella clevelandensis (Prokaryotes > Bacteria > Actinomycetota > Lawsonella)
Derived from the reference map by orthology, which does not show that the pathway is active here.
Class: Metabolism > Amino acid metabolism

Serine is derived from 3-phospho-D-glycerate, an intermediate of glycolysis, and glycine is derived from serine. Threonine is an essential amino acid, which animals cannot synthesize. In bacteria and plants, threonine is derived from aspartate.

Threonine biosynthesis, aspartate => homoserine => threonine (module M00018, complete in this genome):
(1) L-Aspartate => 4-Phospho-L-aspartate. ATP + L-Aspartate <=> ADP + 4-Phospho-L-aspartate (R00480, EC 2.7.2.4). Catalysed by aspartate kinase: AL705_05660.
(2) 4-Phospho-L-aspartate => L-Aspartate 4-semialdehyde. L-Aspartate 4-semialdehyde + Orthophosphate + NADP+ <=> 4-Phospho-L-aspartate + NADPH + H+ (R02291, EC 1.2.1.11). Catalysed by aspartate-semialdehyde dehydrogenase: AL705_05665.
(3) L-Aspartate 4-semialdehyde <=> L-Homoserine. L-Homoserine + NAD+ <=> L-Aspartate 4-semialdehyde + NADH + H+ (R01773, EC 1.1.1.3). Catalysed by homoserine dehydrogenase: AL705_01610. Alternatively: L-Homoserine + NADP+ <=> L-Aspartate 4-semialdehyde + NADPH + H+ (R01775, EC 1.1.1.3). Catalysed by homoserine dehydrogenase: AL705_01610.
(4) L-Homoserine => O-Phospho-L-homoserine. ATP + L-Homoserine <=> ADP + O-Phospho-L-homoserine (R01771, EC 2.7.1.39). Catalysed by homoserine kinase: AL705_01605.
(5) O-Phospho-L-homoserine => L-Threonine. O-Phospho-L-homoserine + H2O <=> L-Threonine + Orthophosphate (R01466, EC 4.2.3.1). Catalysed by threonine synthase: AL705_03465.

Serine biosynthesis, glycerate-3P => serine (module M00020, complete in this genome):
(1) 3-Phospho-D-glycerate <=> 3-Phosphonooxypyruvate. 3-Phospho-D-glycerate + NAD+ <=> 3-Phosphonooxypyruvate + NADH + H+ (R01513, EC 1.1.1.95). Catalysed by D-3-phosphoglycerate dehydrogenase / 2-oxoglutarate reductase: AL705_01360.
(2) 3-Phosphonooxypyruvate <=> O-Phospho-L-serine. O-Phospho-L-serine + 2-Oxoglutarate <=> 3-Phosphonooxypyruvate + L-Glutamate (R04173, EC 2.6.1.52). Catalysed by phosphoserine aminotransferase: AL705_02370.
(3) O-Phospho-L-serine => L-Serine. O-Phospho-L-serine + H2O <=> L-Serine + Orthophosphate (R00582, EC 3.1.3.3). Catalysed by phosphoserine phosphatase: AL705_06860.

Further reactions:
  Glycine <=> L-Serine. 5,10-Methylenetetrahydrofolate + Glycine + H2O <=> Tetrahydrofolate + L-Serine (R00945, EC 2.1.2.1). Catalysed by glycine hydroxymethyltransferase: AL705_01920.
  L-Serine => Pyruvate. L-Serine <=> Pyruvate + Ammonia (R00220, EC 4.3.1.19). Catalysed by threonine dehydratase: AL705_07870.
  Dihydrolipoylprotein => Lipoylprotein. Dihydrolipoylprotein + NAD+ <=> Lipoylprotein + NADH + H+ (R03815, EC 1.8.1.4). Catalysed by dihydrolipoyl dehydrogenase: AL705_03400.
  L-Threonine => 2-Oxobutanoate. L-Threonine <=> 2-Oxobutanoate + Ammonia (R00996, EC 4.3.1.19). Catalysed by threonine dehydratase: AL705_07870.
  L-Serine => L-Tryptophan. L-Serine + Indoleglycerol phosphate <=> L-Tryptophan + D-Glyceraldehyde 3-phosphate + H2O (R02722, EC 4.2.1.20). Catalysed by tryptophan synthase alpha chain: AL705_05395; tryptophan synthase beta chain: AL705_05390; tryptophan synthase beta chain: AL705_06360.
  2-Phospho-D-glycerate <=> 3-Phospho-D-glycerate (R01518, EC 5.4.2.11). Catalysed by 2,3-bisphosphoglycerate-dependent phosphoglycerate mutase: gpmA (AL705_03305).

Modules complete in this genome:
  Serine biosynthesis, glycerate-3P => serine (M00020)
  Threonine biosynthesis, aspartate => homoserine => threonine (M00018)
